Aminoacyl-tRNA synthetases in Solimonas K1W22B-7

Genome GCF_003428335.1 (Gammaproteobacteria); 22 of 26 orthologous groups present.

- AlaS, Alanyl-tRNA synthetase (COG0013; EC 6.1.1.7): D0B54_RS06390 (WP_117290286.1, 881 aa)
- ArgS, Arginyl-tRNA synthetase (COG0018; EC 6.1.1.19): D0B54_RS23635 (WP_117294768.1, 600 aa)
- AspS, Aspartyl-tRNA synthetase (COG0173; EC 6.1.1.12): D0B54_RS10260 (WP_117291238.1, 598 aa)
- CysS, Cysteinyl-tRNA synthetase (COG0215; EC 6.1.1.16): D0B54_RS14590 (WP_117292022.1, 460 aa)
- GatA, Asp-tRNAAsn/Glu-tRNAGln amidotransferase A subunit or related amidase (COG0154; EC 6.3.5.7): D0B54_RS08440 (WP_117290898.1, 481 aa), D0B54_RS09275 (WP_117291053.1, 493 aa), D0B54_RS13695 (WP_117291859.1, 592 aa), D0B54_RS17055 (WP_117292467.1, 485 aa)
- GatB, Asp-tRNAAsn/Glu-tRNAGln amidotransferase B subunit (COG0064): D0B54_RS17050 (WP_117292466.1, 478 aa)
- GatC, Asp-tRNAAsn/Glu-tRNAGln amidotransferase C subunit (COG0721): D0B54_RS17060 (WP_117292468.1, 95 aa)
- GlyS, Glycyl-tRNA synthetase beta subunit (COG0751; EC 6.1.1.14): D0B54_RS01150 (WP_117288397.1, 688 aa)
- GlyQ, Glycyl-tRNA synthetase alpha subunit (COG0752; EC 6.1.1.14): D0B54_RS01125 (WP_117288389.1, 297 aa)
- HisS, Histidyl-tRNA synthetase (COG0124; EC 6.1.1.21): D0B54_RS14885 (WP_117292078.1, 430 aa)
- IleS, Isoleucyl-tRNA synthetase (COG0060; EC 6.1.1.5): D0B54_RS09760 (WP_117291145.1, 955 aa)
- LeuS, Leucyl-tRNA synthetase (COG0495; EC 6.1.1.4): D0B54_RS18860 (WP_117293086.1, 862 aa)
- LysU, Lysyl-tRNA synthetase (class II) (COG1190; EC 6.1.1.6): D0B54_RS15295 (WP_117292154.1, 501 aa)
- MetG, Methionyl-tRNA synthetase (COG0143; EC 6.1.1.10): D0B54_RS06995 (WP_117290491.1, 682 aa)
- PheS, Phenylalanyl-tRNA synthetase alpha subunit (COG0016; EC 6.1.1.20): D0B54_RS15650 (WP_117292212.1, 338 aa)
- PheT, Phenylalanyl-tRNA synthetase beta subunit (COG0072; EC 6.1.1.20): D0B54_RS15655 (WP_117292213.1, 789 aa)
- ProS, Prolyl-tRNA synthetase (COG0442; EC 6.1.1.15): D0B54_RS07920 (WP_117290803.1, 566 aa)
- SerS, Seryl-tRNA synthetase (COG0172; EC 6.1.1.11): D0B54_RS10835 (WP_117291342.1, 423 aa)
- TrpS, Tryptophanyl-tRNA synthetase (COG0180; EC 6.1.1.2): D0B54_RS11255 (WP_117291421.1, 333 aa)
- TyrS, Tyrosyl-tRNA synthetase (COG0162; EC 6.1.1.1): D0B54_RS01500 (WP_117288530.1, 404 aa)
- ThrS, Threonyl-tRNA synthetase (COG0441; EC 6.1.1.3): D0B54_RS14095 (WP_117291929.1, 633 aa)
- ValS, Valyl-tRNA synthetase (COG0525; EC 6.1.1.9): D0B54_RS13915 (WP_117291900.1, 929 aa)
Not found in this genome: AsnS (COG0017), GRS1 (COG0423), LysS (COG1384), SepRS (COG2024)
